Protein homeostasis > protein repair > protein-L-isoaspartate methyltransferase
Aegilops tauschii, MapMan bin assignment (PLAZA 5.0)

Identifier: 19.5.1
Parent bin: Protein homeostasis > protein repair

Genes assigned to this bin (2):
- AET7Gv20675300
- AET2Gv20766000
